Adenosylcobalamin biosynthesis in Streptomyces olivoverticillatus

Class: Cofactor biosynthesis. Proteins placed by automatic annotation (unreviewed entries).

Sub-pathway: cob(II)yrinate a,c-diamide from precorrin-2 (aerobic route)
Step 9 of 10: hydrogenobyrinic acid a,c-diamide synthase (glutamine-hydrolyzing) (EC 6.3.5.9). Genes: cobB (FHS39_002060, A0A7W7LML6)
  hydrogenobyrinate + 2 L-glutamine + 2 ATP + 2 H2O = hydrogenobyrinate a,c-diamide + 2 L-glutamate + 2 ADP + 2 phosphate + 2 H(+) [RHEA:12544]

Sub-pathway: cob(II)yrinate a,c-diamide from sirohydrochlorin (anaerobic route)
Step 6 of 10: cobalt-precorrin-5B (C(1))-methyltransferase (EC 2.1.1.195). Genes: cbiD (FHS39_002199, A0A7W7LMU3)
  Co-precorrin-5B + S-adenosyl-L-methionine = Co-precorrin-6A + S-adenosyl-L-homocysteine [RHEA:26285]

Sub-pathway: adenosylcobalamin from cob(II)yrinate a,c-diamide
Step 2 of 7: corrinoid adenosyltransferase (EC 2.5.1.17). Genes: FHS39_000277 (A0A7W7LK09)
  2 cob(II)alamin + reduced [electron-transfer flavoprotein] + 2 ATP = 2 adenosylcob(III)alamin + 2 triphosphate + oxidized [electron-transfer flavoprotein] + 3 H(+) [RHEA:28671]
  2 cob(II)yrinate a,c diamide + reduced [electron-transfer flavoprotein] + 2 ATP = 2 adenosylcob(III)yrinate a,c-diamide + 2 triphosphate + oxidized [electron-transfer flavoprotein] + 3 H(+) [RHEA:11528]
Step 5 of 7: adenosylcobinamide-phosphate guanylyltransferase (EC 2.7.7.62); adenosylcobinamide kinase (EC 2.7.1.156). Genes: FHS39_001799 (A0A7W7PKU8)
  adenosylcob(III)inamide phosphate + GTP + H(+) = adenosylcob(III)inamide-GDP + diphosphate [RHEA:22712]
  adenosylcob(III)inamide + ATP = adenosylcob(III)inamide phosphate + ADP + H(+) [RHEA:15769]
  adenosylcob(III)inamide + GTP = adenosylcob(III)inamide phosphate + GDP + H(+) [RHEA:15765]
Step 7 of 7: adenosylcobinamide-GDP ribazoletransferase (EC 2.7.8.26). Genes: cobS (FHS39_001794, A0A7W7LN59)
  alpha-ribazole 5'-phosphate + adenosylcob(III)inamide-GDP = adenosylcob(III)alamin 5'-phosphate + GMP + H(+) [RHEA:23560]
  alpha-ribazole + adenosylcob(III)inamide-GDP = adenosylcob(III)alamin + GMP + H(+) [RHEA:16049]

Not placed at a step:
Other members. Genes: FHS39_002200 (A0A7W7LMU5), FHS39_002201 (A0A7W7LMV7), cobQ (FHS39_002063, A0A7W7LMX0), FHS39_002198 (A0A7W7LNN3), cobD (FHS39_002064, A0A7W7LNQ1), FHS39_002202 (A0A7W7LP39), FHS39_004157 (A0A7W7LRJ4), FHS39_002197 (A0A7W7PJG1)
